Organism: Canis lupus familiaris

Receptors in cell-cell communication lists:
1. SPN: listed by ConnectomeDB2025; inferred from the human pair; PMID 11238599

Ligand: SIGLEC1